Malonyl-CoA biosynthesis in Thioflavicoccus mobilis 8321

Class: Lipid metabolism. Proteins placed by automatic annotation (unreviewed entries).

Sub-pathway: malonyl-CoA from acetyl-CoA
Step 1 of 1: biotin carboxylase (EC 6.3.4.14). Genes: Thimo_0183 (L0GSU5)
  N(6)-biotinyl-L-lysyl-[protein] + hydrogencarbonate + ATP = N(6)-carboxybiotinyl-L-lysyl-[protein] + ADP + phosphate + H(+) [RHEA:13501]
Step 1 of 1: acetyl-CoA carboxytransferase (EC 2.1.3.15). Genes: accA (Thimo_0934, L0GWT3), accD (Thimo_2647, L0GZX5)
  N(6)-carboxybiotinyl-L-lysyl-[protein] + acetyl-CoA = N(6)-biotinyl-L-lysyl-[protein] + malonyl-CoA [RHEA:54728]
